One subsystem of 7962 (GEMsforTrophicLevels), a genome-scale metabolic model of Cyprinus carpio: 33 reactions and 46 genes.

reaction | equation | compartment | EC | gene rule | PMID
HMR_1945 | H+ + NADPH + O2 + pregnenolone → 17alpha-hydroxypregnenolone + H2O + NADP+ | endoplasmic reticulum | 1.14.99.9 | ENSCCRG00000008815 or ENSCCRG00000010022 or ENSCCRG00000010040 | -
HMR_1960 | 17alpha-hydroxypregnenolone + NADPH + O2 ⇌ acetate + dehydroepiandrosterone + H2O + NADP+ | endoplasmic reticulum | 1.14.99.- | ENSCCRG00000002706 or ENSCCRG00000006830 or ENSCCRG00000008815 or ENSCCRG00000010022 or ENSCCRG00000010040 or ENSCCRG00000023448 or bco2b | 7578007, 10049998
3Beta-Hydroxy-Delta5-Steroid Dehydrogenase | dehydroepiandrosterone + NAD+ → 5-androstene-3,17-dione + H+ + NADH | endoplasmic reticulum | 1.1.1.145 | ENSCCRG00000006662 or LOC109110678 | -
Steroid Delta-Isomerase | 5-androstene-3,17-dione + H+ + NAD+ → 4-androstene-3,17-dione + NADH | endoplasmic reticulum | 5.3.3.1 | ENSCCRG00000006662 or LOC109110678 | 2243100, 9536209
HMR_1974 | 4-androstene-3,17-dione + H+ + NADPH → NADP+ + testosterone | endoplasmic reticulum | 1.1.1.62, 1.1.1.64 | ENSCCRG00000000780 or ENSCCRG00000002493 or ENSCCRG00000004923 or LOC109101603 or ENSCCRG00000006911 or ENSCCRG00000011565 or ENSCCRG00000014096 or ENSCCRG00000029737 or ENSCCRG00000030053 or hsd17b1 or ENSCCRG00000040604 or ENSCCRG00000047153 or ENSCCRG00000048209 | 10049998
HMR_1977 | H+ + NADPH + testosterone → 5-alpha-dihydrotestosterone + NADP+ | endoplasmic reticulum | 1.3.1.22 | ENSCCRG00000003520 or ENSCCRG00000003990 or ENSCCRG00000005113 or ENSCCRG00000022915 or ENSCCRG00000023679 or ENSCCRG00000024503 or LOC109099384 or ENSCCRG00000028967 or ENSCCRG00000041630 or ENSCCRG00000048916 or ENSCCRG00000051845 | 2339109, 1944596, 9208814, 17986282, 9536209
HMR_2024 | 5-alpha-dihydrotestosterone + NADH ⇌ androstenediol + H+ + NAD+ | endoplasmic reticulum | 1.1.1.145 | ENSCCRG00000006662 or LOC109110678 | 11134149, 10487690
Steryl-Sulfatase | 5-alpha-dihydrotestosterone + H+ + sulfate ⇌ H2O + 5alpha-dihydrotestosterone-sulfate | endoplasmic reticulum | 3.1.6.2 | ENSCCRG00000031726 | 11886493
HMR_2015 | 4-androstene-3,17-dione + H+ + NADPH ⇌ 5alpha-androstane-3,17-dione + NADP+ | endoplasmic reticulum | 1.3.1.22 | ENSCCRG00000003520 or ENSCCRG00000003990 or ENSCCRG00000005113 or ENSCCRG00000022915 or ENSCCRG00000023679 or ENSCCRG00000024503 or LOC109099384 or ENSCCRG00000028967 or ENSCCRG00000041630 or ENSCCRG00000048916 or ENSCCRG00000051845 | -
HMR_2017 | 5alpha-androstane-3,17-dione + H+ + NADH → androsterone + NAD+ | endoplasmic reticulum | 1.1.1.209, 1.1.1.213, 1.1.1.50 | ENSCCRG00000048209 | -
Steryl-Sulfatase | androsterone + H+ + sulfate ⇌ H2O + androsterone sulfate | endoplasmic reticulum | 3.1.6.2 | ENSCCRG00000031726 | 2969800
HMR_2019 | 5alpha-androstane-3,17-dione + H+ + NADPH → androsterone + NADP+ | endoplasmic reticulum | 1.1.1.209, 1.1.1.213, 1.1.1.50 | ENSCCRG00000048209 | -
HMR_1953 | H2O + pregnenolone sulfate → H+ + pregnenolone + sulfate | cytosol | 3.1.6.2 | ENSCCRG00000031726 | 10049998, 1606923
Steroid 17Alpha-Monooxygenase | H+ + NADPH + O2 + pregnenolone → 17alpha-hydroxypregnenolone + H2O + NADP+ | cytosol | 1.14.99.9 | ENSCCRG00000008815 or ENSCCRG00000010022 or ENSCCRG00000010040 | 10406467
17Alpha-Hydroxypregnenolone Acetaldehyde-Lyase | 17alpha-hydroxypregnenolone + 2 H+ + 2 NADPH + O2 → acetaldehyde + dehydroepiandrosterone + 2 H2O + 2 NADP+ | cytosol | 4.1.2.30 | ENSCCRG00000008815 or ENSCCRG00000010022 or ENSCCRG00000010040 | 10406467, 9536209
3Beta-Hydroxy-Delta5-Steroid Dehydrogenase | dehydroepiandrosterone + NAD+ → 5-androstene-3,17-dione + H+ + NADH | cytosol | 1.1.1.145 | ENSCCRG00000006662 or LOC109110678 | -
Steroid Delta-Isomerase | 5-androstene-3,17-dione + H+ + NAD+ → 4-androstene-3,17-dione + NADH | cytosol | 5.3.3.1 | ENSCCRG00000006662 or LOC109110678 | 2243100, 9536209
HMR_1973 | 4-androstene-3,17-dione + H+ + NADPH → NADP+ + testosterone | cytosol | 1.1.1.62, 1.1.1.64 | ENSCCRG00000000780 or ENSCCRG00000002493 or ENSCCRG00000004923 or LOC109101603 or ENSCCRG00000006911 or ENSCCRG00000011565 or ENSCCRG00000014096 or ENSCCRG00000029737 or ENSCCRG00000030053 or hsd17b1 or ENSCCRG00000040604 or ENSCCRG00000047153 or ENSCCRG00000048209 | 2197970, 8547185, 8075637, 9536209, 10049998
3-Oxo-5Alpha-Steroid 4-Dehydrogenase (NADP+) | H+ + NADPH + testosterone → 5-alpha-dihydrotestosterone + NADP+ | cytosol | 1.3.1.22 | ENSCCRG00000003520 or ENSCCRG00000003990 or ENSCCRG00000005113 or ENSCCRG00000022915 or ENSCCRG00000023679 or ENSCCRG00000024503 or LOC109099384 or ENSCCRG00000028967 or ENSCCRG00000041630 or ENSCCRG00000048916 or ENSCCRG00000051845 | 2339109, 1944596, 9208814, 17986282, 9536209
HMR_1978 | 5-alpha-dihydrotestosterone + H+ + NADPH ⇌ 5alpha-androstane-3alpha,17beta-diol + NADP+ | cytosol | 1.1.1.50 | ENSCCRG00000048209 | 11134149, 10487690
HMR_2022 | 5-alpha-dihydrotestosterone + NADH ⇌ androstenediol + H+ + NAD+ | cytosol | 1.1.1.145 | ENSCCRG00000006662 or LOC109110678 | 11134149, 10487690
HMR_2025 | 5-alpha-dihydrotestosterone + H+ + sulfate ⇌ 5alpha-dihydrotestosterone-sulfate + H2O | cytosol | 3.1.6.2 | ENSCCRG00000031726 | 11886493
HMR_1969 | dehydroepiandrosterone + PAPS → dehydroepiandrosterone sulfate + H+ + PAP | cytosol | 2.8.2.4 | ENSCCRG00000007001 or ENSCCRG00000009943 or ENSCCRG00000020752 or ENSCCRG00000026145 or ENSCCRG00000029753 or ENSCCRG00000030229 or ENSCCRG00000031110 or ENSCCRG00000044737 or ENSCCRG00000050060 or ENSCCRG00000050063 or ENSCCRG00000050065 or ENSCCRG00000051372 | 7589785, 10049998
HMR_1959 | 17alpha-hydroxypregnenolone + NADPH + O2 → acetate + dehydroepiandrosterone + H2O + NADP+ | cytosol | 1.14.99.- | ENSCCRG00000002706 or ENSCCRG00000006830 or ENSCCRG00000008815 or ENSCCRG00000010022 or ENSCCRG00000010040 or ENSCCRG00000023448 or bco2b | 7578007, 10049998
3Beta-Hydroxy-Delta5-Steroid Dehydrogenase | 17alpha-hydroxypregnenolone + NAD+ → H+ + NADH + pregn-5-ene-3,20-dione-17-ol | cytosol | 1.1.1.145 | ENSCCRG00000006662 or LOC109110678 | 2243100, 2770297, 1944309, 12832414
Steroid Delta-Isomerase | pregn-5-ene-3,20-dione-17-ol → 17alpha-hydroxyprogesterone | cytosol | 5.3.3.1 | ENSCCRG00000006662 or LOC109110678 | 2243100
HMR_2020 | androsterone sulfate + H2O ⇌ androsterone + H+ + sulfate | cytosol | 3.1.6.2 | ENSCCRG00000031726 | 2969800
HMR_1963 | 17alpha-hydroxypregnenolone sulfate + H2O → 17alpha-hydroxypregnenolone + H+ + sulfate | cytosol | 3.1.6.2 | ENSCCRG00000031726 | 1606923, 10049998
3 (Or 17)Alpha-Hydroxysteroid Dehydrogenase | 5alpha-androstane-3,17-dione + H+ + NADH → androsterone + NAD+ | cytosol | 1.1.1.209, 1.1.1.213, 1.1.1.50 | ENSCCRG00000048209 | -
3 (Or 17)Alpha-Hydroxysteroid Dehydrogenase | 5alpha-androstane-3,17-dione + H+ + NADPH → androsterone + NADP+ | cytosol | 1.1.1.209, 1.1.1.213, 1.1.1.50 | ENSCCRG00000048209 | -
3Beta-Hydroxy-Delta5-Steroid Dehydrogenase | H+ + NAD+ + androstenediol ⇌ NADH + 5-alpha-dihydrotestosterone | mitochondria | 1.1.1.145 | ENSCCRG00000006662 or LOC109110678 | 10487690, 11134149
Steryl-Sulfatase | H+ + sulfate + 5-alpha-dihydrotestosterone ⇌ H2O + 5alpha-dihydrotestosterone-sulfate | lysosome | 3.1.6.2 | ENSCCRG00000031726 | 11886493
Steryl-Sulfatase | H+ + sulfate + androsterone ⇌ H2O + androsterone sulfate | lysosome | 3.1.6.2 | ENSCCRG00000031726 | 2969800

Subsystem: Androgen metabolism